Organism: Brevundimonas bullata. Proteins placed by automatic annotation (unreviewed entries).

Sub-pathway: 7,8-dihydroneopterin triphosphate from GTP
Step 1 of 1: GTP cyclohydrolase I (EC 3.5.4.16). Genes: folE (HNP32_000088, A0A7W7IL66), folE (HNP32_002688, A0A7W7N525)
  GTP + H2O = 7,8-dihydroneopterin 3'-triphosphate + formate + H(+) [RHEA:17473]

Pathway: 7,8-dihydroneopterin triphosphate biosynthesis (cofactor biosynthesis) in Brevundimonas bullata.
